L-isoleucine biosynthesis I (from threonine)

Organism: Nelumbo nucifera
Source: SacredlotusCyc enzyme list, placed on PMN pathways by enzyme name (computationally predicted pathway/genome database)

Reactions in order:
1. L-threonine => (Z)-2-aminobutenoate + H2O (RXN-15122)
   enzyme: threonine deaminase, encoded by LOC104587183
2. (Z)-2-aminobutenoate => 2-iminobutanoate (RXN-15121; spontaneous)
3. 2-iminobutanoate + H2O => 2-oxobutanoate + ammonium (EC 3.5.99.10; RXN-15123; spontaneous)
   follows step 1
4. H+ + pyruvate + 2-oxobutanoate => (S)-2-aceto-2-hydroxybutanoate + CO2 (EC 2.2.1.6; ACETOOHBUTSYN-RXN)
   no enzyme is linked to this step in the database
   follows step 1
5. H+ + (S)-2-aceto-2-hydroxybutanoate + NADPH => (R)-2,3-dihydroxy-3-methylpentanoate + NADP+ (EC 1.1.1.86; ACETOOHBUTREDUCTOISOM-RXN)
   no enzyme is linked to this step in the database
6. (R)-2,3-dihydroxy-3-methylpentanoate => (3S)-3-methyl-2-oxopentanoate + H2O (EC 4.2.1.9; DIHYDROXYMETVALDEHYDRAT-RXN)
   no enzyme is linked to this step in the database
7. L-glutamate + (3S)-3-methyl-2-oxopentanoate => L-isoleucine + 2-oxoglutarate (EC 2.6.1.42; BRANCHED-CHAINAMINOTRANSFERILEU-RXN)
   no enzyme is linked to this step in the database

Genes (1): LOC104587183

Identifier: ILEUSYN-PWY
Pathway class: L-isoleucine Biosynthesis
Part of: superpathway of branched chain amino acid biosynthesis; superpathway of L-isoleucine biosynthesis I; superpathway of isoleucine and valine biosynthesis
Linked pathways: L-threonine -> L-threonine biosynthesis
Evidence in the reference record: experimental

Summary (from the reference record of this pathway):
All three branched-chain amino acids, leucine, isoleucine and valine, are essential amino acids, which human and animals must obtain from their diet. The biosynthesis pathways in plants are largely inferred from microbial pathways. Valine and leucine are both derived from pyruvate. Their biosynthesis shares the same initial steps. On the other hand, isoleucine is derived from threonine. However, the isoleucine biosynthesis pathway is almost parallel to valine biosynthesis, except for its first step which involves a threonine deaminase. These two pathways share four common enzymes, each enzyme has dual substrate specificity. Many steps in the branched-chain amino acid biosynthesis pathways are commercially significant targets for herbicides. They include threonine deaminase, acetolactate synthase, and ketol-acid reductoisomerase. This pathway occurs in plastids.
